A KEGG organism pathway
Organism: Furfurilactobacillus rossiae (Prokaryotes > Bacteria > Bacilli > Furfurilactobacillus)
Genes are placed on KEGG's reference pathway by orthology. The organism may not use every step.
Only part of this genome's gene assignments is listed here.

## Reaction sequence 1
(1) Tetrahydrofolate <=> 5,10-Methylenetetrahydrofolate. 5,10-Methylenetetrahydrofolate + Glycine + H2O <=> Tetrahydrofolate + L-Serine (R00945, EC 2.1.2.1). Catalysed by glycine hydroxymethyltransferase: LROSL1_1818.
(2) 5,10-Methylenetetrahydrofolate <=> 5,10-Methenyltetrahydrofolate. 5,10-Methylenetetrahydrofolate + NADP+ <=> 5,10-Methenyltetrahydrofolate + NADPH (R01220, EC 1.5.1.5). Catalysed by methylenetetrahydrofolate dehydrogenase (NADP+) / methenyltetrahydrofolate cyclohydrolase: LROSL1_1119.
(3) 5,10-Methenyltetrahydrofolate <=> 10-Formyltetrahydrofolate. 5,10-Methenyltetrahydrofolate + H2O <=> 10-Formyltetrahydrofolate + H+ (R01655, EC 3.5.4.9). Catalysed by methylenetetrahydrofolate dehydrogenase (NADP+) / methenyltetrahydrofolate cyclohydrolase: LROSL1_1119.
(4) 10-Formyltetrahydrofolate <=> Tetrahydrofolate. Tetrahydrofolate + Formate + ATP <=> ADP + Orthophosphate + 10-Formyltetrahydrofolate (R00943, EC 6.3.4.3). Catalysed by formate--tetrahydrofolate ligase: LROSL1_1245.

## Further reactions
* L-Methionine => S-Adenosyl-L-methionine. Orthophosphate + Diphosphate + S-Adenosyl-L-methionine <=> ATP + L-Methionine + H2O (R00177, EC 2.5.1.6). Catalysed by S-adenosylmethionine synthetase: LROSL1_0968.
* 5-Methyltetrahydrofolate <=> Tetrahydrofolate. 5-Methyltetrahydrofolate + L-Homocysteine <=> Tetrahydrofolate + L-Methionine (R00946, EC 2.1.1.13). Catalysed by methionine synthase / methylenetetrahydrofolate reductase (NADH): LROSL1_0863.
* 5,10-Methylenetetrahydrofolate <=> Dihydrofolate. dUMP + 5,10-Methylenetetrahydrofolate <=> Dihydrofolate + dTMP (R02101, EC 2.1.1.45). Catalysed by thymidylate synthase: LROSL1_1323.
* Dihydrofolate <=> Tetrahydrofolate. Tetrahydrofolate + NAD+ <=> Dihydrofolate + NADH + H+ (R00936, EC 1.5.1.3). Catalysed by dihydrofolate reductase: LROSL1_1322.
* Dihydrofolate <=> Tetrahydrofolate. Tetrahydrofolate + NADP+ <=> Dihydrofolate + NADPH + H+ (R00939, EC 1.5.1.3). Catalysed by dihydrofolate reductase: LROSL1_1322.
* 5,10-Methylenetetrahydrofolate => 5-Methyltetrahydrofolate. 5-Methyltetrahydrofolate + NAD+ <=> 5,10-Methylenetetrahydrofolate + NADH + H+ (R07168, EC 1.5.1.54). Catalysed by methionine synthase / methylenetetrahydrofolate reductase (NADH): LROSL1_0863.
* Folinic acid => 5,10-Methenyltetrahydrofolate. ATP + Folinic acid + H+ <=> ADP + Orthophosphate + 5,10-Methenyltetrahydrofolate (R02301, EC 6.3.3.2). Catalysed by 5-formyltetrahydrofolate cyclo-ligase: LROSL1_1097.
* 10-Formyltetrahydrofolate <=> Tetrahydrofolate. 10-Formyltetrahydrofolate + 1-(5'-Phosphoribosyl)-5-amino-4-imidazolecarboxamide <=> Tetrahydrofolate + 1-(5'-Phosphoribosyl)-5-formamido-4-imidazolecarboxamide (R04560, EC 2.1.2.3). Catalysed by phosphoribosylaminoimidazolecarboxamide formyltransferase / IMP cyclohydrolase: LROSL1_0020.
* Folate => Tetrahydrofolate. Tetrahydrofolate + 2 NAD+ <=> Folate + 2 NADH + 2 H+ (R00937, EC 1.5.1.3). Catalysed by dihydrofolate reductase: LROSL1_1322.
* Folate => Tetrahydrofolate. Tetrahydrofolate + 2 NADP+ <=> Folate + 2 NADPH + 2 H+ (R00940, EC 1.5.1.3). Catalysed by dihydrofolate reductase: LROSL1_1322.
* Folate <=> Dihydrofolate. Dihydrofolate + NAD+ <=> Folate + NADH + H+ (R02235, EC 1.5.1.3). Catalysed by dihydrofolate reductase: LROSL1_1322.
* Folate <=> Dihydrofolate. Dihydrofolate + NADP+ <=> Folate + NADPH + H+ (R02236, EC 1.5.1.3). Catalysed by dihydrofolate reductase: LROSL1_1322.

## Other genes on the map
* LROSL1_1453: Dihydrolipoamide dehydrogenase of pyruvate dehydrogenase complex [K00382; EC 1.8.1.4]

The pathway described above: One carbon pool by folate - Furfurilactobacillus rossiae
KEGG pathway lros00670
Class: Metabolism > Metabolism of cofactors and vitamins

## Modules complete in this genome
* C1-unit interconversion, prokaryotes (M00140)
